Organism: Blautia liquoris. Proteins placed by automatic annotation (unreviewed entries).

Sub-pathway: CO(2) and NH(3) from carbamoyl phosphate
Step 1 of 1: carbamate kinase (EC 2.7.2.2). Genes: arcC (INP51_08125, A0A7M2RCF3)
  hydrogencarbonate + NH4(+) + ATP = carbamoyl phosphate + ADP + H2O + H(+) [RHEA:10152]

Pathway: carbamoyl phosphate degradation (metabolic intermediate metabolism) in Blautia liquoris.
